TRNA-queuosine biosynthesis in Acetobacter vaccinii

Class: tRNA modification. Proteins placed by automatic annotation (unreviewed entries).

Member: preQ1 synthase (EC 1.7.1.13). Genes: queF (FLP30_03680, A0A5C1YN98)
  7-aminomethyl-7-carbaguanine + 2 NADP(+) = 7-cyano-7-carbaguanine + 2 NADPH + 3 H(+) [RHEA:13409]
Member: tRNA-guanosine(34) preQ1 transglycosylase (EC 2.4.2.29). Genes: tgt (FLP30_07125, A0A5C1YQI7)
  7-aminomethyl-7-carbaguanine + guanosine(34) in tRNA = 7-aminomethyl-7-carbaguanosine(34) in tRNA + guanine [RHEA:24104]
Member: S-adenosylmethionine:tRNA ribosyltransferase-isomerase (EC 2.4.99.17). Genes: queA (FLP30_07130, A0A5C1YPQ5)
  7-aminomethyl-7-carbaguanosine(34) in tRNA + S-adenosyl-L-methionine = epoxyqueuosine(34) in tRNA + adenine + L-methionine + 2 H(+) [RHEA:32155]
Member: epoxyqueuosine reductase (EC 1.17.99.6). Genes: queG (FLP30_07120, A0A5C1YRG5)
  epoxyqueuosine(34) in tRNA + AH2 = queuosine(34) in tRNA + A + H2O [RHEA:32159]
